PpGpp biosynthesis in Sinomonas atrocyanea

Class: Purine metabolism. Proteins placed by automatic annotation (unreviewed entries).

Sub-pathway: ppGpp from GTP
Step 1 of 2: GTP diphosphokinase (EC 2.7.6.5). Genes: SA2016_2169 (A0A127A065)
  GTP + ATP = guanosine 3'-diphosphate 5'-triphosphate + AMP [RHEA:22088]
